Organism: Musa balbisiana
Source: MbalbisianaCyc enzyme list, placed on PMN pathways by enzyme name (computationally predicted pathway/genome database)

Steps:
1. chorismate => prephenate (EC 5.4.99.5)
   enzyme: chorismate mutase, encoded by ITC1587_BCHR9_G26180, ITC1587_BCHR7_G19022, ITC1587_BCHR4_G11577, ITC1587_BCHR5_G11787
2. prephenate + L-aspartate <=> L-arogenate + oxaloacetate (EC 2.6.1.78)
   no enzyme is linked to this step in the database
3. prephenate + L-glutamate <=> L-arogenate + 2-oxoglutarate (EC 2.6.1.79)
   no enzyme is linked to this step in the database
   follows step 1
4. L-arogenate + NAD+ => L-tyrosine + CO2 + NADH (EC 1.3.1.43)
   enzyme: arogenate dehydrogenase, encoded by ITC1587_BCHR5_G14221, ITC1587_BCHR6_G15035, ITC1587_BCHR6_G18368, ITC1587_BCHR6_G18369, ITC1587_BCHR6_G18370, ITC1587_BCHR9_G25818
   follows step 2

Genes (10): ITC1587_BCHR9_G26180, ITC1587_BCHR7_G19022, ITC1587_BCHR4_G11577, ITC1587_BCHR5_G11787, ITC1587_BCHR5_G14221, ITC1587_BCHR6_G15035, ITC1587_BCHR6_G18368, ITC1587_BCHR6_G18369, ITC1587_BCHR6_G18370, ITC1587_BCHR9_G25818

Pathway name: L-tyrosine biosynthesis III

Identifier: PWY-6120
Pathway class: L-tyrosine Biosynthesis
Expected taxonomic range: Embryophyta; Fungi; Bacteria
References: PMID 12354106, 4206476, 4379953, 15171683, 2590341

Summary (from the reference record of this pathway):
General Background The three aromatic amino acids, L-tryptophan, L-tyrosine, and L-phenylalanine, derived from the common precursor chorismate, are constituents of proteins, and precursors of many plant secondary metabolites. Two steps are required for conversion of prephenate to L-tyrosine: a dehydrogenation/decarboxylation and a transamination. Two possible routes for this conversion are known. In the route described in tyrosine biosynthesis I the decarboxylation occurs first, resulting in the intermediate 4-hydroxyphenylpyruvate, followed by a transamination to L-tyrosine. In the second route, described here, transamination occurs first, resulting in formation of L-arogenate, which is subsequently decarboxylated to L-tyrosine. While the first route has been confirmed in many microorganisms, including E.coli and yeast, some other bacteria, including cyanobacteria, as well as many plants, employ the arogenate route [PMID 4206476, 3298985]. The two routes have been reported to co-exist in many microorganisms. In addition, the 4-hydroxyphenylpyruvate route cannot be completely ruled out for plants based on these facts: 1) early studies detected prephenate dehydrogenase activity in mung bean shoots [PMID 4379953]. 2) the Arabidopsis arogenate dehydrogenase TyrAAT2 presents a weak prephenate dehydrogenase activity [PMID 12354106], even though the high Km for prephenate and low specific activity of prephenate dehydrogenase reaction indicates the reaction is unlikely physiologically significant. Two types of arogenate dehydrogenase are known, that utilze either NADP+ or NAD+. These two types are described by the pathways tyrosine biosynthesis II and tyrosine biosynthesis III, respectively. About This Pathway The two key reactions in this pathway are catalyzed by the enzymes prephenate aminotransferase and arogenate dehydrogenase, respectively. Arogenate is the branch-point and the immediate precursor for the synthesis of both tyrosine and phenylalanine. Arogenate dehydrogenase is the key enzyme channeling arogenate towards tyrosine synthesis. Its activity is strongly feedback inhibited by tyrosine. The Arabidopsis arogenate dehydrogenase [PMID 12354106], as well as the enzyme from the cyanobacterium Synechocystis sp. PCC 6803 [PMID 15171683], are strictly NADP-dependent (see tyrosine biosynthesis II). The enzymes from maize and the actinobacterium Actinoplanes missouriensis [PMID 2590341] are strictly NAD-dependent.
